Organism: Alligator mississippiensis. Proteins placed by automatic annotation (unreviewed entries).

Sub-pathway: phosphatidylglycerol from CDP-diacylglycerol
Step 1 of 2: CDP-diacylglycerol--glycerol-3-phosphate 1-phosphatidyltransferase (EC 2.7.8.5). Genes: PGS1 (Y1Q_0014128, A0A151NW77)
  a CDP-1,2-diacyl-sn-glycerol + sn-glycerol 3-phosphate = a 1,2-diacyl-sn-glycero-3-phospho-(1'-sn-glycero-3'-phosphate) + CMP + H(+) [RHEA:12593]

Pathway: phosphatidylglycerol biosynthesis (phospholipid metabolism) in Alligator mississippiensis.
